Amino acids and related molecules in Defluviitalea phaphyphila Alg1
Subsystem of EMBL GEMs Defluviitalea phaphyphila Alg1, a genome-scale metabolic model of Defluviitalea phaphyphila Alg1. It holds 4 reactions and 3 genes.
The model file names no subsystems; reactions are grouped by the subsystem or pathway that their identifiers have in BiGG, VMH, KEGG or MetaCyc, so a group may be only a fragment of its pathway.

- N2-Acetyl-L-ornithine + H2O → Acetate + L Ornithine in the cytosol. Acetylornithine deacetylase (EC 3.5.1.14, 3.5.1.16), encoded by WP_058484978.1.
- Carbamoyl phosphate + L Ornithine ⇌ L-Citrulline + H+ + Phosphate in the cytosol. Ornithine carbamoyltransferase (EC 2.1.3.3), no gene assigned.
- L-Glutamine + 5-[(5-phospho-1-deoxyribulos-1-ylamino)methylideneamino]-1-(5-phosphoribosyl)imidazole-4-carboxamide → 5-Amino-1-(5-Phospho-D-ribosyl)imidazole-4-carboxamide + D-erythro-1-(Imidazol-4-yl)glycerol 3-phosphate + L-Glutamate + 2 H+ in the cytosol. Imidazole glycerol 3 phosphate synthase (EC 2.4.2.-, 4.1.3.-, 4.3.2.), encoded by WP_058485100.1.
- H+ + H2O + 1-(5-Phosphoribosyl)-AMP → 1-(5-Phosphoribosyl)-5-[(5-phosphoribosylamino)methylideneamino]imidazole-4-carboxamide in the cytosol. Phosphoribosyl AMP cyclohydrolase (EC 3.5.4.19), encoded by WP_058485101.1.